Organism: Populus trichocarpa
Source: PlantRegMap
Method: promoter scan with the factor's binding motif, no further support

Genes with the motif in their promoter (609):
Potri.001G002700 Potri.001G010000 Potri.001G010200 Potri.001G018000 Potri.001G025100 Potri.001G028500 Potri.001G029300 Potri.001G032800 Potri.001G035000 Potri.001G035100 Potri.001G042500 Potri.001G047200 Potri.001G053800 Potri.001G057000 Potri.001G066200 Potri.001G067600 Potri.001G081900 Potri.001G109900 Potri.001G128700 Potri.001G135600 Potri.001G137800 Potri.001G143400 Potri.001G149200 Potri.001G150300 Potri.001G154700
Potri.001G157900 Potri.001G163200 Potri.001G171500 Potri.001G173500 Potri.001G181000 Potri.001G200200 Potri.001G211800 Potri.001G219500 Potri.001G219600 Potri.001G222900 Potri.001G226500 Potri.001G228200 Potri.001G229500 Potri.001G236900 Potri.001G241500 Potri.001G241900 Potri.001G245300 Potri.001G254600 Potri.001G272800 Potri.001G287900 Potri.001G291000 Potri.001G304100 Potri.001G311600 Potri.001G320900 Potri.001G333300
Potri.001G343500 Potri.001G350100 Potri.001G351700 Potri.001G374100 Potri.001G389100 Potri.001G392200 Potri.001G398100 Potri.001G411700 Potri.001G413800 Potri.001G425200 Potri.001G427700 Potri.001G442500 Potri.001G452500 Potri.001G452600 Potri.002G009200 Potri.002G015300 Potri.002G025200 Potri.002G032300 Potri.002G052700 Potri.002G057700 Potri.002G062800 Potri.002G062900 Potri.002G063700 Potri.002G073600 Potri.002G078600
Potri.002G085500 Potri.002G087200 Potri.002G087400 Potri.002G096900 Potri.002G097200 Potri.002G098700 Potri.002G101000 Potri.002G104200 Potri.002G106900 Potri.002G123600 Potri.002G126200 Potri.002G132500 Potri.002G140000 Potri.002G161700 Potri.002G166700 Potri.002G174500 Potri.002G187400 Potri.002G189400 Potri.002G200500 Potri.002G203200 Potri.002G210400 Potri.002G219100 Potri.002G223400 Potri.002G226200 Potri.002G226700
Potri.002G252600 Potri.002G261300 Potri.003G007200 Potri.003G007400 Potri.003G007600 Potri.003G007900 Potri.003G008200 Potri.003G008400 Potri.003G023300 Potri.003G027200 Potri.003G055200 Potri.003G064100 Potri.003G072200 Potri.003G072400 Potri.003G094300 Potri.003G096000 Potri.003G098200 Potri.003G099200 Potri.003G102800 Potri.003G106400 Potri.003G117300 Potri.003G117900 Potri.003G119000 Potri.003G130200 Potri.003G133700
Potri.003G144800 Potri.003G152700 Potri.003G157900 Potri.003G176100 Potri.003G180300 Potri.003G188500 Potri.003G192300 Potri.003G222000 Potri.004G005800 Potri.004G013500 Potri.004G022600 Potri.004G025700 Potri.004G025800 Potri.004G026000 Potri.004G028300 Potri.004G055700 Potri.004G078100 Potri.004G079000 Potri.004G079300 Potri.004G084900 Potri.004G095900 Potri.004G100700 Potri.004G102000 Potri.004G135500 Potri.004G143200
Potri.004G144900 Potri.004G161400 Potri.004G178400 Potri.004G189600 Potri.004G189800 Potri.004G196000 Potri.004G196700 Potri.004G225700 Potri.004G226400 Potri.004G230100 Potri.005G004100 Potri.005G004200 Potri.005G014400 Potri.005G017400 Potri.005G018200 Potri.005G024300 Potri.005G032100 Potri.005G036900 Potri.005G041000 Potri.005G042700 Potri.005G048100 Potri.005G049900 Potri.005G055800 Potri.005G065700 Potri.005G074200
Potri.005G085300 Potri.005G091500 Potri.005G091800 Potri.005G101300 Potri.005G108000 Potri.005G108700 Potri.005G114900 Potri.005G117400 Potri.005G120600 Potri.005G130100 Potri.005G132200 Potri.005G133600 Potri.005G133700 Potri.005G133800 Potri.005G136200 Potri.005G136700 Potri.005G140300 Potri.005G143400 Potri.005G143500 Potri.005G143600 Potri.005G144000 Potri.005G144200 Potri.005G148100 Potri.005G149500 Potri.005G166500
Potri.005G166700 Potri.005G182700 Potri.005G186500 Potri.005G205500 Potri.005G213200 Potri.005G226200 Potri.005G250800 Potri.005G253800 Potri.006G004600 Potri.006G017400 Potri.006G031900 Potri.006G036700 Potri.006G038600 Potri.006G039700 Potri.006G040200 Potri.006G052200 Potri.006G054500 Potri.006G064600 Potri.006G068900 Potri.006G072400 Potri.006G074400 Potri.006G094400 Potri.006G098400 Potri.006G129000 Potri.006G133400
Potri.006G140300 Potri.006G144700 Potri.006G154600 Potri.006G166000 Potri.006G170300 Potri.006G175000 Potri.006G178600 Potri.006G188300 Potri.006G206600 Potri.006G209300 Potri.006G227100 Potri.006G227300 Potri.006G232100 Potri.006G249300 Potri.006G249500 Potri.006G252300 Potri.006G262100 Potri.006G267600 Potri.007G002800 Potri.007G003400 Potri.007G014100 Potri.007G019500 Potri.007G022100 Potri.007G025000 Potri.007G026000
Potri.007G026800 Potri.007G027200 Potri.007G037300 Potri.007G049900 Potri.007G058100 Potri.007G060000 Potri.007G071000 Potri.007G075600 Potri.007G082300 Potri.007G086200 Potri.007G086900 Potri.007G090500 Potri.007G106400 Potri.007G108600 Potri.007G113000 Potri.007G122200 Potri.007G123500 Potri.007G123800 Potri.007G126900 Potri.007G137100 Potri.007G138200 Potri.008G001000 Potri.008G004200 Potri.008G011000 Potri.008G014700
Potri.008G016800 Potri.008G017800 Potri.008G024500 Potri.008G028500 Potri.008G029200 Potri.008G030200 Potri.008G032200 Potri.008G054900 Potri.008G059900 Potri.008G061400 Potri.008G068900 Potri.008G102000 Potri.008G107500 Potri.008G122000 Potri.008G129300 Potri.008G131000 Potri.008G131400 Potri.008G131800 Potri.008G150400 Potri.008G156800 Potri.008G170800 Potri.008G171200 Potri.008G178700 Potri.008G179300 Potri.008G180100
Potri.008G186000 Potri.008G190000 Potri.008G199000 Potri.008G199700 Potri.008G214400 Potri.008G216100 Potri.008G217700 Potri.009G000100 Potri.009G008500 Potri.009G008600 Potri.009G008800 Potri.009G013600 Potri.009G019600 Potri.009G020800 Potri.009G021500 Potri.009G022600 Potri.009G024300 Potri.009G025900 Potri.009G030400 Potri.009G030600 Potri.009G036300 Potri.009G039500 Potri.009G066500 Potri.009G066600 Potri.009G073000
Potri.009G075300 Potri.009G082200 Potri.009G090200 Potri.009G099800 Potri.009G105900 Potri.009G109400 Potri.009G112300 Potri.009G116700 Potri.009G131000 Potri.009G151300 Potri.009G152900 Potri.009G155000 Potri.009G168200 Potri.010G004500 Potri.010G005900 Potri.010G006800 Potri.010G024200 Potri.010G040800 Potri.010G040900 Potri.010G053500 Potri.010G065400 Potri.010G073200 Potri.010G074800 Potri.010G088500 Potri.010G094400
Potri.010G107300 Potri.010G108800 Potri.010G109100 Potri.010G110500 Potri.010G123700 Potri.010G133500 Potri.010G158100 Potri.010G167300 Potri.010G170600 Potri.010G173100 Potri.010G175600 Potri.010G179400 Potri.010G181800 Potri.010G184600 Potri.010G190500 Potri.010G195000 Potri.010G204700 Potri.010G205300 Potri.010G207800 Potri.010G207900 Potri.010G223500 Potri.010G229900 Potri.010G241300 Potri.010G247600 Potri.010G248500
Potri.011G005700 Potri.011G029900 Potri.011G043200 Potri.011G049000 Potri.011G054000 Potri.011G059700 Potri.011G063200 Potri.011G084900 Potri.011G087800 Potri.011G092100 Potri.011G102700 Potri.011G112000 Potri.011G131400 Potri.011G152600 Potri.012G010000 Potri.012G010800 Potri.012G017100 Potri.012G024700 Potri.012G027800 Potri.012G028300 Potri.012G035800 Potri.012G038400 Potri.012G042300 Potri.012G043500 Potri.012G046200
Potri.012G056000 Potri.012G057500 Potri.012G058000 Potri.012G064400 Potri.012G064600 Potri.012G064700 Potri.012G068600 Potri.012G070500 Potri.012G074800 Potri.012G086800 Potri.012G089600 Potri.012G096400 Potri.012G102000 Potri.012G102800 Potri.012G111400 Potri.012G122700 Potri.012G125400 Potri.012G127900 Potri.012G131300 Potri.012G141600 Potri.013G000800 Potri.013G004600 Potri.013G019900 Potri.013G038500 Potri.013G045100
Potri.013G045900 Potri.013G052500 Potri.013G052600 Potri.013G069000 Potri.013G091200 Potri.013G102400 Potri.013G107200 Potri.013G125000 Potri.013G143500 Potri.013G149700 Potri.013G156700 Potri.014G022800 Potri.014G023400 Potri.014G024800 Potri.014G056400 Potri.014G059600 Potri.014G059700 Potri.014G078300 Potri.014G079200 Potri.014G098200 Potri.014G101100 Potri.014G108800 Potri.014G111600 Potri.014G115500 Potri.014G119600
Potri.014G122000 Potri.014G122600 Potri.014G136400 Potri.014G140700 Potri.014G143200 Potri.014G174700 Potri.014G195100 Potri.015G003200 Potri.015G022500 Potri.015G033000 Potri.015G046700 Potri.015G061800 Potri.015G072800 Potri.015G078900 Potri.015G085000 Potri.015G090800 Potri.015G100200 Potri.015G102300 Potri.015G105600 Potri.015G109500 Potri.015G132800 Potri.016G003600 Potri.016G020000 Potri.016G024800 Potri.016G030000
Potri.016G039300 Potri.016G044200 Potri.016G044600 Potri.016G044800 Potri.016G045200 Potri.016G050400 Potri.016G050600 Potri.016G054700 Potri.016G058500 Potri.016G058900 Potri.016G059100 Potri.016G066300 Potri.016G067900 Potri.016G072600 Potri.016G078700 Potri.016G082800 Potri.016G094000 Potri.016G097700 Potri.016G105300 Potri.016G116900 Potri.016G120400 Potri.016G127900 Potri.016G135100 Potri.017G000900 Potri.017G009600
Potri.017G020900 Potri.017G031800 Potri.017G041500 Potri.017G043900 Potri.017G047800 Potri.017G054500 Potri.017G059900 Potri.017G075900 Potri.017G081800 Potri.017G083100 Potri.017G089500 Potri.017G090200 Potri.017G099400 Potri.017G110000 Potri.017G132200 Potri.017G140800 Potri.017G140900 Potri.017G144500 Potri.017G154600 Potri.018G000600 Potri.018G004000 Potri.018G007300 Potri.018G007700 Potri.018G010300 Potri.018G020800
Potri.018G021100 Potri.018G022900 Potri.018G024000 Potri.018G033100 Potri.018G034800 Potri.018G042500 Potri.018G045800 Potri.018G052000 Potri.018G054900 Potri.018G056000 Potri.018G056900 Potri.018G060600 Potri.018G082800 Potri.018G083500 Potri.018G090700 Potri.018G094000 Potri.018G123000 Potri.018G130300 Potri.018G134900 Potri.018G138900 Potri.018G139300 Potri.018G142400 Potri.018G150800 Potri.019G005700 Potri.019G006200
Potri.019G009600 Potri.019G009700 Potri.019G010200 Potri.019G010800 Potri.019G018800 Potri.019G020100 Potri.019G032500 Potri.019G049500 Potri.019G052700 Potri.019G073300 Potri.019G076100 Potri.019G079400 Potri.019G080600 Potri.019G088200 Potri.019G089500 Potri.019G090500 Potri.019G090700 Potri.019G093700 Potri.019G109700 Potri.019G110300 Potri.019G119400 Potri.T007300 Potri.T010300 Potri.T018000 Potri.T018600
Potri.T019200 Potri.T022700 Potri.T023100 Potri.T033200 Potri.T047400 Potri.T047600 Potri.T047800 Potri.T048500 Potri.T048600 Potri.T056100 Potri.T058200 Potri.T064100 Potri.T069200 Potri.T070400 Potri.T078500 Potri.T078800 Potri.T079000 Potri.T079100 Potri.T098700 Potri.T107300 Potri.T108300 Potri.T108600 Potri.T111400 Potri.T118300 Potri.T121800
Potri.T131900 Potri.T133400 Potri.T139300 Potri.T153100 Potri.T154900 Potri.T165000 Potri.T165200 Potri.T169200 Potri.T180700

Regulon: Potri.016G128300 targets
